Target: Vash2
Organism: Rattus norvegicus (translated from human by orthology)
Evidence: text mining, prediction, high-throughput screens or automatic expansion of pathway diagrams; not curated as such by hand
Identifier: F1LT12

Text-mined or predicted regulation:
- Transcription factors without a cited paper, each regulates transcription of Vash2: A0A8I5ZMQ8, E2f4, Egr1, Foxa1, Hnf4a, Prdm14 [PAZAR, DoRothEA confidence D]; A0A8I6ADX8, A6HL66, Atf2, Bcl11a, Myod1 [ReMap, DoRothEA confidence D]